# Lipid metabolism > fatty acid metabolism > plastidial fatty acid synthase (ptFAS) system > termination of fatty acid chains > oleoyl-ACP thioesterase (FATA)

Organism: Solanum lycopersicum
Source: MapMan bin assignment (MapMan store resource 539)

Genes assigned to this bin (1):
- LOC101249278 (oleoyl-acyl carrier protein thioesterase, chloroplastic)

Identifier: 5.1.4.7.1
Parent bin: Lipid metabolism > fatty acid metabolism > plastidial fatty acid synthase (ptFAS) system > termination of fatty acid chains
